EMBL GEMs Desulfovibrio alaskensis G20: Tyrosine, Tryptophan, and Phenylalanine Metabolism
Organism: Desulfovibrio alaskensis G20
22 reactions and 27 genes.
The model file names no subsystems; reactions are grouped by the subsystem or pathway that their identifiers have in BiGG, VMH, KEGG or MetaCyc, so a group may be only a fragment of its pathway.

- D-Erythrose 4-phosphate + H2O + Phosphoenolpyruvate => 2-Dehydro-3-deoxy-D-arabino-heptonate 7-phosphate + Phosphate in the cytosol. 3-deoxy-D-arabino-heptulosonate 7-phosphate synthetase (EC 2.5.1.54), no gene assigned.
- 2-Dehydro-3-deoxy-D-arabino-heptonate 7-phosphate => 3-Dehydroquinate + Phosphate in the cytosol. 3-dehydroquinate synthase (EC 4.2.3.4), no gene assigned.
- 3-Dehydroquinate => 3-Dehydroshikimate + H2O in the cytosol. 3-dehydroquinate dehydratase, irreversible (EC 4.2.1.10), encoded by WP_011367866.1.
- 3-Dehydroshikimate + H+ + NADPH <=> NADP+ + Shikimate in the cytosol. Shikimate dehydrogenase (EC 1.1.1.282), encoded by WP_011369247.1.
- ATP + Shikimate => ADP + H+ + Shikimate 5-phosphate in the cytosol. Shikimate kinase (EC 2.7.1.71), encoded by WP_011368444.1 or WP_011368549.1.
- Phosphoenolpyruvate + Shikimate 5-phosphate <=> 5-O-(1-Carboxyvinyl)-3-phosphoshikimate + Phosphate in the cytosol. 3-phosphoshikimate 1-carboxyvinyltransferase (EC 2.5.1.19), encoded by WP_011369183.1.
- 5-O-(1-Carboxyvinyl)-3-phosphoshikimate => Chorismate + Phosphate in the cytosol. Chorismate synthase (EC 4.2.3.5), encoded by WP_011368547.1.
- Chorismate + L-Glutamine => Anthranilate + L-Glutamate + H+ + Pyruvate in the cytosol. Anthranilate synthase (EC 4.1.3.27), encoded by WP_011369180.1 or WP_011369181.1 or WP_081428100.1 or (WP_011369180.1 and WP_011369181.1).
- Anthranilate + 5-Phospho-alpha-D-ribose 1-diphosphate => Diphosphate + N-(5-Phospho-D-ribosyl)anthranilate in the cytosol. Anthranilate phosphoribosyltransferase (EC 2.4.2.18), encoded by WP_011369179.1 or WP_011369180.1 or WP_011369181.1.
- N-(5-Phospho-D-ribosyl)anthranilate => 1-(2-Carboxyphenylamino)-1-deoxy-D-ribulose 5-phosphate in the cytosol. Phosphoribosylanthranilate isomerase (irreversible) (EC 5.3.1.24), encoded by WP_011367090.1 or WP_011369177.1.
- 1-(2-Carboxyphenylamino)-1-deoxy-D-ribulose 5-phosphate + H+ => C'-(3-Indolyl)-glycerol 3-phosphate + CO2 + H2O in the cytosol. Indole-3-glycerol-phosphate synthase (EC 4.1.1.48), encoded by WP_011369178.1.
- C'-(3-Indolyl)-glycerol 3-phosphate + L-Serine => Glyceraldehyde 3-phosphate + H2O + L-Tryptophan in the cytosol. Tryptophan synthase (indoleglycerol phosphate) (EC 4.2.1.20), encoded by WP_011369176.1 or (WP_011369175.1 and WP_011369176.1).
- C'-(3-Indolyl)-glycerol 3-phosphate => Glyceraldehyde 3-phosphate + Indole in the cytosol. Tryptophan synthase (indoleglycerol phosphate) (EC 4.2.1.20), encoded by WP_011369175.1.
- Indole + L-Serine => H2O + L-Tryptophan in the cytosol. Tryptophan synthase (indole) (EC 4.2.1.20), encoded by WP_011369176.1.
- 2-Oxoglutarate + L-Phenylalanine <=> L-Glutamate + Phenylpyruvate in the cytosol. Phenylalanine transaminase (EC 2.6.1.9), encoded by WP_011366252.1 or WP_011366634.1 or WP_011367133.1 or WP_011367420.1 or WP_011367877.1 or WP_011369269.1.
- 2-Oxoglutarate + L-Tyrosine <=> 3-(4-Hydroxyphenyl)pyruvate + L-Glutamate in the cytosol. Tyrosine transaminase (EC 2.6.1.1, 2.6.1.5, 2.6.1.57), encoded by WP_011366634.1 or WP_011367133.1 or WP_011367420.1 or WP_011367877.1 or WP_011369269.1.
- 3-(4-Hydroxyphenyl)pyruvate + CoA + Ferredoxin (oxidized form 4:2) <=> CO2 + H+ + 4 Hydroxyphenylacetyl CoA C29H42N7O18P3S + Ferredoxin (reduced form 4:2) in the cytosol. Indolepyruvate ferredoxin oxidoreductase (hydroxyphenylpyvurate), encoded by WP_011366235.1 and WP_011366236.1 and WP_011366237.1 and WP_011366238.1.
- CoA + Phenylpyruvate + Ferredoxin (oxidized form 4:2) <=> CO2 + H+ + Phenylacetyl-CoA + Ferredoxin (reduced form 4:2) in the cytosol. Indolepyruvate ferredoxin oxidoreductase (phenylpyvurate), encoded by WP_011366235.1 and WP_011366236.1 and WP_011366237.1 and WP_011366238.1.
- CoA + Indolepyruvate + Ferredoxin (oxidized form 4:2) <=> CO2 + H+ + Ferredoxin (reduced form 4:2) + S-2-(indol-3-yl)acetyl-CoA in the cytosol. Indolepyruvate ferredoxin oxidoreductase, encoded by WP_011366235.1 and WP_011366236.1 and WP_011366237.1 and WP_011366238.1.
- Chorismate => Prephenate in the cytosol. Chorismate mutase (EC 5.4.99.5), encoded by WP_011369184.1.
- H+ + Prephenate => CO2 + H2O + Phenylpyruvate in the cytosol. Prephenate dehydratase (EC 4.2.1.91), encoded by WP_011369184.1.
- H+ + Indolepyruvate <=> CO2 + Indole 3 acetaldehyde in the cytosol. Indole 3 pyruvate decarboxylase (EC 4.1.1.74), encoded by WP_011368207.1.